Clusters of the STRING functional association network
Organism: Roseibium album

Mixed, incl. 4-hydroxyphenylpyruvate dioxygenase, N-terminal, and Styrene degradation: CTQ65856.1, hmgA, CTQ65868.1, blm_1, CTQ65875.1, CTQ65878.1, mhpA_3, CTQ65886.1, phhB, hpd_1, hpd_2, nagK_1, nagL_2
4-hydroxyphenylpyruvate dioxygenase, N-terminal, and Styrene degradation: hmgA, CTQ65868.1, phhB, hpd_1, hpd_2, nagK_1, nagL_2
Mixed, incl. DNA damage-inducible protein DinB, and 3-phenylpropionate metabolic process: blm_1, CTQ65875.1, CTQ65878.1, mhpA_3, CTQ65886.1
Mixed, incl. tRNA 3-trailer cleavage, and Papain family cysteine protease: rbn, adhT_2, CTQ73052.1, CTQ73056.1, nucA, selO, rnz
Mixed, incl. Hydrolase activity, acting on carbon-nitrogen (but not peptide) bonds, in linear amidines, and Ornithine cyclodeaminase, N-terminal: speG, CTQ64809.1, CTQ64813.1, CTQ64950.1, katG, ddc_1, kynA, CTQ70364.1, ramA_2, pah_1, gbh_1, cysK_2, ddc_2, CTQ71998.1, gbh_2, arcA_1, CTQ72340.1, ddc_3, smtB_1, CTQ73081.1, CTQ73083.1, CTQ74285.1, CTQ74289.1, ldc, CTQ74333.1, CTQ74628.1, ald_2, speH, speE, CTQ76950.1, aguA, CTQ77753.1, speB, alr, dthadh, CTQ79011.1, CTQ79012.1, CTQ79714.1, kynU_1, CTQ79746.1, aspT_2, asD, yecN_2, CTQ79751.1, patA_2, CTQ79753.1, CTQ79756.1, bioK, CTQ80474.1, CTQ80759.1, adiC, arcA_2, arcB_2, arcC1, kynU_2
Mixed, incl. Hydrolase activity, acting on carbon-nitrogen (but not peptide) bonds, in linear amidines, and Ornithine cyclodeaminase, N-terminal: CTQ64809.1, CTQ64813.1, CTQ64950.1, CTQ70364.1, ramA_2, pah_1, gbh_1, CTQ71998.1, gbh_2, arcA_1, CTQ72340.1, CTQ74285.1, CTQ74289.1, ldc, CTQ74333.1, ald_2, speH, speE, CTQ76950.1, aguA, CTQ77753.1, speB, alr, dthadh, CTQ79011.1, CTQ79012.1, CTQ79714.1, CTQ80759.1, adiC, arcA_2, arcB_2, arcC1
Mixed, incl. Polyamine biosynthetic process, and Ureohydrolase: CTQ64809.1, CTQ64813.1, CTQ64950.1, CTQ70364.1, ramA_2, pah_1, gbh_1, CTQ71998.1, gbh_2, arcA_1, CTQ72340.1, ldc, CTQ74333.1, ald_2, speH, speE, CTQ76950.1, aguA, CTQ77753.1, speB, alr, CTQ79714.1
Mixed, incl. Polyamine biosynthetic process, and Ureohydrolase: CTQ64950.1, pah_1, gbh_1, arcA_1, CTQ72340.1, ldc, CTQ74333.1, ald_2, speH, speE, CTQ76950.1, aguA, CTQ77753.1, speB, alr, CTQ79714.1
Ureohydrolase, manganese-binding site, and Ornithine/DAP/Arg decarboxylase: arcA_1, CTQ72340.1, ldc, CTQ77753.1, speB
Spermidine biosynthetic process, and Agmatinase activity: pah_1, gbh_1, speH, speE, CTQ76950.1, aguA, CTQ79714.1
Mixed, incl. 3-hydroxyacyl-CoA dehydrogenase, and Thiolase, active site: bktB_1, mmgB_1, mmgC_4, bktB_2, mmgB_3, paaF_1, echA8_8
Ornithine metabolic process, and Amino acid/polyamine transporter I: CTQ80759.1, adiC, arcA_2, arcB_2, arcC1
Mixed, incl. Pyridoxal phosphate-dependent decarboxylase, and Kynureninase: speG, katG, ddc_1, kynA, cysK_2, ddc_2, ddc_3, smtB_1, CTQ73081.1, CTQ73083.1, CTQ74628.1, kynU_1, CTQ79746.1, aspT_2, asD, yecN_2, CTQ79751.1, patA_2, CTQ79753.1, CTQ80474.1, kynU_2
Mixed, incl. Kynureninase, and Pyridoxal phosphate-dependent decarboxylase: speG, ddc_1, kynA, cysK_2, ddc_2, kynU_1, CTQ79746.1, aspT_2, asD, yecN_2, CTQ79751.1, patA_2, CTQ79753.1, CTQ80474.1, kynU_2
Kynureninase, and Pyridoxal phosphate-dependent decarboxylase: ddc_1, kynA, kynU_1, CTQ80474.1, kynU_2
Mixed, incl. YheO-like, and YidE/YbjL duplication: aspT_2, asD, yecN_2, CTQ79751.1, patA_2, CTQ79753.1
Mixed, incl. HIT domain, and Haem peroxidase: katG, ddc_3, smtB_1, CTQ73081.1, CTQ73083.1, CTQ74628.1
Mixed, incl. Maleate isomerase activity, and Creatinase, N-terminal: maiA, aruH_1, CTQ64973.1, CTQ64977.1, tpa_1, gabD_1, lrp_1, yjiR_1, yiaO_2, siaT_5, siaT_6, CTQ65400.1, CTQ65401.1, tdcB_2, CTQ65403.1, pepQ_1, CTQ65405.1, racX, CTQ77247.1, CTQ77967.1, CTQ80102.1, asnH, yxeP_2, CTQ80823.1, CTQ80824.1
Mixed, incl. Succinylglutamate desuccinylase/aspartoacylase, and Glycolate catabolic process: tpa_1, gabD_1, lrp_1, yjiR_1, yiaO_2, siaT_5, siaT_6, CTQ65400.1, CTQ65401.1, tdcB_2, CTQ65403.1, pepQ_1, CTQ65405.1
Mixed, incl. Succinylglutamate desuccinylase/aspartoacylase, and Dipeptidase: CTQ65401.1, tdcB_2, CTQ65403.1, pepQ_1, CTQ65405.1
Mixed, incl. Maleate isomerase activity, and Amidohydrolase: maiA, racX, CTQ77967.1, CTQ80102.1, asnH, yxeP_2, CTQ80823.1, CTQ80824.1
Mixed, incl. O-Antigen nucleotide sugar biosynthesis, and Polysaccharide biosynthetic process: wcaJ_1, tuaD, murA_1, CTQ66190.1, algD, maa, wcaJ_2, rfbC, rffG, rfbD, rmlA1, CTQ66818.1, tuaB, vatD_1, CTQ66829.1, CTQ66840.1, wbbL, pimB_2, CTQ66892.1, wbpA, CTQ66902.1, ywqD, CTQ66913.1, CTQ66916.1, galE_1, glmM, galE_2, CTQ73266.1, CTQ73269.1, CTQ76050.1, btrR, algA, CTQ78641.1, CTQ78643.1, CTQ78646.1, wcaJ_3, CTQ78650.1, strE, CTQ79035.1, gtaB_1, vat, tagA, CTQ79966.1, CTQ79967.1, mfpsA_1, egl, gumK, CTQ79971.1, glmU, nodM, gtaB_2, CTQ80602.1, rmd, epsH, pseC, CTQ80607.1, fcl, gmd
O-Antigen nucleotide sugar biosynthesis, and Polysaccharide biosynthetic process: wcaJ_1, tuaD, murA_1, CTQ66190.1, algD, maa, wcaJ_2, rfbC, rffG, rfbD, rmlA1, wbbL, pimB_2, wbpA, galE_1, glmM, galE_2, CTQ73266.1, CTQ73269.1, CTQ76050.1, btrR, algA, CTQ78641.1, CTQ78643.1, CTQ78646.1, wcaJ_3, CTQ78650.1, strE, CTQ79035.1, gtaB_1, vat, tagA, CTQ79966.1, CTQ79967.1, mfpsA_1, egl, gumK, CTQ79971.1, glmU, nodM, gtaB_2, CTQ80602.1, rmd, epsH, pseC, CTQ80607.1, fcl, gmd
Mixed, incl. O-Antigen nucleotide sugar biosynthesis, and Bacterial sugar transferase: wcaJ_1, tuaD, murA_1, CTQ66190.1, algD, wcaJ_2, rfbC, rffG, rfbD, rmlA1, wbbL, pimB_2, wbpA, galE_1, glmM, algA, CTQ78641.1, CTQ78643.1, CTQ78646.1, wcaJ_3, CTQ78650.1, strE, gtaB_1, tagA, CTQ79966.1, CTQ79967.1, mfpsA_1, egl, gumK, CTQ79971.1, glmU, nodM, gtaB_2, CTQ80602.1, rmd, epsH, pseC, CTQ80607.1, fcl, gmd
O-Antigen nucleotide sugar biosynthesis, and Glycosyl transferase family 2: tuaD, murA_1, CTQ66190.1, algD, rfbC, rffG, rfbD, rmlA1, wbbL, pimB_2, wbpA, galE_1, glmM, strE, gtaB_1, glmU, nodM, gtaB_2, CTQ80602.1, rmd, epsH, pseC, CTQ80607.1, fcl, gmd
O-Antigen nucleotide sugar biosynthesis, and GlmS/AgaS, SIS domain 1: tuaD, murA_1, CTQ66190.1, algD, rfbC, rffG, rfbD, rmlA1, wbbL, pimB_2, wbpA, galE_1, glmM, strE, gtaB_1, glmU, nodM, gtaB_2
O-Antigen nucleotide sugar biosynthesis: tuaD, CTQ66190.1, algD, rfbC, rffG, rfbD, rmlA1, galE_1, strE, gtaB_1, gtaB_2
Polyketide sugar unit biosynthesis: rfbC, rffG, rfbD, rmlA1, gtaB_1
Amino sugar biosynthetic process, and GlmS/AgaS, SIS domain 1: murA_1, wbpA, glmM, glmU, nodM
Mixed, incl. NAD dependent epimerase/dehydratase family, and O antigen metabolic process: CTQ80602.1, rmd, epsH, pseC, CTQ80607.1, fcl, gmd
Mixed, incl. Bacterial sugar transferase, and Protein tyrosine kinase activity: wcaJ_1, wcaJ_2, algA, CTQ78641.1, CTQ78643.1, CTQ78646.1, wcaJ_3, CTQ78650.1, tagA, CTQ79966.1, CTQ79967.1
Mixed, incl. O-Antigen ligase, and SLBB domain: CTQ78641.1, CTQ78643.1, CTQ78646.1, wcaJ_3, CTQ78650.1
Putative acyltransferase ACT14924-like, acyltransferase domain, and NAD-dependent epimerase/dehydratase: galE_2, CTQ73266.1, CTQ73269.1, CTQ76050.1, CTQ79035.1
Mixed, incl. Vacuole, and O-Antigen ligase: CTQ66818.1, tuaB, vatD_1, CTQ66829.1, CTQ66840.1, CTQ66892.1, CTQ66902.1, ywqD, CTQ66913.1, CTQ66916.1
Mixed, incl. Vacuole, and Tetratricopeptide repeat: CTQ66892.1, CTQ66902.1, ywqD, CTQ66913.1, CTQ66916.1
Mixed, incl. 2-polyprenyl-6-hydroxyphenol methylase activity, and Acylneuraminate cytidylyltransferase: CTQ78551.1, neuA, CTQ78555.1, spsE, fpr, CTQ78562.1, cdhR_8
Mixed, incl. Mannosylation, and GtrA-like protein: csbB, CTQ64054.1, yfdH, CTQ70402.1, CTQ70407.1, CTQ71275.1, nahD, CTQ78700.1, ykoT, CTQ78706.1, CTQ80536.1, arnT, CTQ80539.1, arnC, CTQ80541.1
Mannosylation, and GtrA-like protein: csbB, CTQ64054.1, yfdH, CTQ70402.1, CTQ70407.1, CTQ80536.1, arnT, CTQ80539.1, arnC, CTQ80541.1
GtrA-like protein, and Mannosylation: csbB, CTQ64054.1, yfdH, CTQ70402.1, CTQ70407.1
Mannosylation, and lipid-A-disaccharide synthase activity: CTQ80536.1, arnT, CTQ80539.1, arnC, CTQ80541.1
